Organism: Lactuca sativa
Source: MapMan bin assignment (PLAZA 5.0)

Genes assigned to this bin (1):
- Lsat_1_v5_gn_6_21280

MapMan bin: Photosynthesis > photophosphorylation > ATP synthase complex > membrane CF0 subcomplex > subunit b_
Identifier: 1.1.9.1.3
Parent bin: Photosynthesis > photophosphorylation > ATP synthase complex > membrane CF0 subcomplex
